Siroheme biosynthesis in Paenilisteria rustica

Class: Porphyrin-containing compound metabolism. Proteins placed by automatic annotation (unreviewed entries).

Sub-pathway: sirohydrochlorin from precorrin-2
Step 1 of 1: precorrin-2 dehydrogenase (EC 1.3.1.76). Genes: HPK16_10765 (A0A7W1YGP1)
  precorrin-2 + NAD(+) = sirohydrochlorin + NADH + 2 H(+) [RHEA:15613]
